Primary bile acid biosynthesis in Lactobacillus kimbladii
Subsystem of Lactobacillus kimbladii strain Hma2 (Tjmoutinho/Lactobacillus), a genome-scale metabolic model of Lactobacillus kimbladii. It holds 4 reactions and 1 gene.
The model file names no subsystems; reactions are grouped by the subsystem or pathway that their identifiers have in BiGG, VMH, KEGG or MetaCyc, so a group may be only a fragment of its pathway.

1. chenodeoxycholoyltaurine amidohydrolase (rxn02796_c), EC 3.5.1.24, 3.5.1.74
   H2O + Taurochenodeoxycholate <-> Taurine + Chenodiol  (cytosol)
   Genes: 1218506_._3_._peg_._647

2. Taurocholate amidohydrolase (rxn02015_c), EC 3.5.1.24
   H2O + Taurocholate <-> Taurine + Cholate  (cytosol)
   Genes: 1218506_._3_._peg_._647

3. Glycocholate amidohydrolase (rxn04068_c), EC 3.5.1.24
   H2O + Glycocholate <-> Glycine + Cholate  (cytosol)
   Genes: 1218506_._3_._peg_._647

4. Glycochenodeoxycholate amidohydrolase (rxn02795_c), EC 3.5.1.24
   H2O + Glycochenodeoxycholate <-> Glycine + Chenodiol  (cytosol)
   Genes: 1218506_._3_._peg_._647